One subsystem of AGORA2 Lachnospiraceae nov ERR2230056, a genome-scale metabolic model of Lachnospiraceae nov ERR2230056, version 2.01: 44 reactions and 21 genes.
Reactions are grouped by the subsystem they have in other AGORA2 strains.

1. CDP-glycerol polyglycerophosphate glycerophosphotransferase
   N-Acetyl-beta-D-mannosaminyl-1,4-N-acetyl-D- glucosaminyldiphosphoundecaprenol + 45 CDPglycerol <-> 45 CMP + 45 H+ + Prenol-45n teichoic acid  (cytoplasm)

2. D-alanine-polyphosphoribitol ligase
   45 D-alanine + 45 ATP + Prenol-45n teichoic acid -> 45 AMP + 45 H2O + 45 Diphosphate + Prenol-45n teichoic acid-alanine substituted  (cytoplasm)

3. Teichoic acid D-alanine substituted export
   Peptidoglycan polymer (n-1 subunits) + Prenol-45n teichoic acid-alanine substituted <-> glycerol teichoic acid (n=45), linked, D-ala substituted + Undecaprenyl phosphate  (cytoplasm)
   Genes: ERR2230056.contigs.RAST.CDS.1535 and ERR2230056.contigs.RAST.CDS.1537

4. UDP-N-acetylglucosamine:undecaprenylphosphate N-acetylglucosamine -1-phosphate transferase, EC 2.7.8.33
   UDP-N-acetyl-alpha-D-glucosamine(2-) + Undecaprenyl phosphate -> UMP + Undecaprenyl diphospho N-acetyl-glucosamine  (cytoplasm)

5. Minor teichoic acid synthesis (n=30)
   H2O + 30 UDP-N-acetyl-D-galactosamine(2-) + 30 UDPglucose <-> minor teichoic acid (acetylgalactosamine glucose phosphate, n=30) + 30 UDP + 30 UMP  (cytoplasm)

6. teichuronic acid n=45 unlinked GalNAc-GlcA repeated
   45 UDP-N-acetyl-D-galactosamine(2-) + 45 UDP-D-glucuronate <-> 45 H+ + teichuronic acid (GlcA + GalNac, 45 repeating unit) + 45 UDP + 45 UMP  (cytoplasm)
   Genes: ERR2230056.contigs.RAST.CDS.2944 and unknown genes

7. phospho-N-acetylmuramoyl-pentapeptide-transferase (gamma-glutamate), EC 2.7.8.13
   UDP-N-acetylmuramoyl-L-alanyl-gamma-D-glutamyl-L-lysyl-D-alanyl-D-alanine + Undecaprenyl phosphate -> Undecaprenyl-diphospho-N-acetylmuramoyl-L-alanyl-gamma-D-glutamyl-L-lysyl-D-alanyl-D-alanine + UMP  (cytoplasm)
   Genes: ERR2230056.contigs.RAST.CDS.1468

8. UDP-N-acetylglucosamine-N-acetylmuramyl-(pentapeptide)pyrophosphoryl-undecaprenol N-acetylglucosamine transferase, EC 2.4.1.227
   Undecaprenyl-diphospho-N-acetylmuramoyl-L-alanyl-gamma-D-glutamyl-L-lysyl-D-alanyl-D-alanine + UDP-N-acetyl-alpha-D-glucosamine(2-) -> H+ + Undecaprenyl-diphospho-N-acetylmuramoyl-(N-acetylglucosamine)-L-alanyl-gamma-D-glutamyl-L-lysyl-D-alanyl-D-alanine + UDP  (cytoplasm)
   Genes: ERR2230056.contigs.RAST.CDS.911

9. glutamine synthetase (uaaGgla), EC 6.3.1.2
   ATP + Ammonium + Undecaprenyl-diphospho-N-acetylmuramoyl-(N-acetylglucosamine)-L-alanyl-gamma-D-glutamyl-L-lysyl-D-alanyl-D-alanine -> ADP + H+ + phosphate + Undecaprenyl-diphospho-N-acetylmuramoyl-(N-acetylglucosamine)-L-alanyl-D-isoglutaminyl-L-lysyl-D-alanyl-D-alanine  (cytoplasm)
   Genes: ERR2230056.contigs.RAST.CDS.2532

10. phospho-N-acetylmuramoyl-pentapeptide-transferase (meso-2,6-diaminopimelate), EC 2.7.8.13
   Undecaprenyl phosphate + UDP-N-acetylmuramoyl-L-alanyl-D-glutamyl-meso-2,6-diaminopimeloyl-D-alanyl-D-alanine -> Undecaprenyl-diphospho-N-acetylmuramoyl-L-alanyl-D-glutamyl-meso-2,6-diaminopimeloyl-D-alanyl-D-alanine + UMP  (cytoplasm)
   Genes: ERR2230056.contigs.RAST.CDS.1468

11. UDP-N-acetylglucosamine-N-acetylmuramyl-(pentapeptide)pyrophosphoryl-undecaprenol N-acetylglucosamine transferase, EC 2.4.1.227
   UDP-N-acetyl-alpha-D-glucosamine(2-) + Undecaprenyl-diphospho-N-acetylmuramoyl-L-alanyl-D-glutamyl-meso-2,6-diaminopimeloyl-D-alanyl-D-alanine -> H+ + Undecaprenyl-diphospho-N-acetylmuramoyl-(N-acetylglucosamine)-L-ala-D-glu-meso-2,6-diaminopimeloyl-D-ala-D-ala + UDP  (cytoplasm)
   Genes: ERR2230056.contigs.RAST.CDS.911

12. glutamine synthetase (uaagmda), EC 6.3.1.2
   ATP + Ammonium + Undecaprenyl-diphospho-N-acetylmuramoyl-(N-acetylglucosamine)-L-ala-D-glu-meso-2,6-diaminopimeloyl-D-ala-D-ala -> ADP + H+ + phosphate + Undecaprenyl-diphospho-N-acetylmuramoyl-(N-acetylglucosamine)-L-alanyl-D-glutaminyl-meso-2,6-diaminopimeloyl-D-alanyl-D-alanine  (cytoplasm)
   Genes: ERR2230056.contigs.RAST.CDS.2532

13. Peptidoglycan subunit synthesis
   Peptidoglycan polymer (n-1 subunits) + H+ + Undecaprenyl-diphospho-N-acetylmuramoyl-(N-acetylglucosamine)-L-ala-D-glu-meso-2,6-diaminopimeloyl-D-ala-D-ala -> Peptidoglycan polymer (n subunits) + CO2 + Undecaprenyl diphosphate  (cytoplasm)
   Genes: ERR2230056.contigs.RAST.CDS.416

14. undecaprenyl-diphosphatase, EC 3.6.1.27
   H2O + Undecaprenyl diphosphate -> H+ + phosphate + Undecaprenyl phosphate  (cytoplasm)
   Genes: ERR2230056.contigs.RAST.CDS.2242

15. Teichoic acid glucose substituted export
   Peptidoglycan polymer (n-1 subunits) + Prenol-45n teichoic acid-glucose substituted <-> glycerol teichoic acid (n=45), linked, glucose substituted + Undecaprenyl phosphate  (cytoplasm)
   Genes: ERR2230056.contigs.RAST.CDS.1537 and ERR2230056.contigs.RAST.CDS.1535

16. Teichoic acid unsubstituted export
   Peptidoglycan polymer (n-1 subunits) + Prenol-45n teichoic acid <-> glycerol teichoic acid (n=45), linked, unsubstituted + Undecaprenyl phosphate  (cytoplasm)
   Genes: ERR2230056.contigs.RAST.CDS.1537 and ERR2230056.contigs.RAST.CDS.1535

17. Polyglycerol-phosphate alpha-glucosyltransferase
   Prenol-45n teichoic acid + 45 UDPglucose <-> 45 H+ + Prenol-45n teichoic acid-glucose substituted + 45 UDP  (cytoplasm)

18. glucosamine-1-phosphate N-acetyltransferase, EC 2.3.1.157
   Acetyl-CoA + D-Glucosamine 1-phosphate -> N-Acetyl-D-glucosamine 1-phosphate + CoA + H+  (cytoplasm)
   Genes: ERR2230056.contigs.RAST.CDS.3305 and unknown gene

19. glutamine synthetase (uaaAgld), EC 6.3.1.2
   ATP + Ammonium + Undecaprenyl-diphospho-N-acetylmuramoyl-(N-acetylglucosamine)-L-alanyl-D-glutamyl-L-lysyl-D-alanyl-D-alanine -> ADP + H+ + phosphate + Undecaprenyl-diphospho-N-acetylmuramoyl-(N-acetylglucosamine)-L-alanyl-D-glutaminyl-L-lysyl-D-alanyl-D-alanine  (cytoplasm)
   Genes: ERR2230056.contigs.RAST.CDS.2532

20. Hexadecanoyl(palmitoyl)-glycerol-3-phosphate O-acyltransferase
   Glycerol 3-phosphate + fa6coa,Iso-C16:0 CoA Isohexadecanoyl-CoA <-> 1-hexadecanoyl-sn-glycerol 3-phosphate + CoA  (cytoplasm)
   Genes: ERR2230056.contigs.RAST.CDS.480 and (ERR2230056.contigs.RAST.CDS.3271 or ERR2230056.contigs.RAST.CDS.2647)

21. isoheptadecanoyl-UDP-glucosyltransferase (monoglucosyl)
   1,2-Diisoheptadecanoyl-sn-glycerol + UDPglucose <-> H+ + Monoglucosyl-1,2 diisoheptadecanoylglycerol + UDP  (cytoplasm)
   Genes: ERR2230056.contigs.RAST.CDS.2648

22. isoheptadecanoyl-UDP-glucosyltransferase (diglucosyl)
   Monoglucosyl-1,2 diisoheptadecanoylglycerol + UDPglucose <-> Diglucosyl-1,2 diisoheptadecanoylglycerol + H+ + UDP  (cytoplasm)
   Genes: ERR2230056.contigs.RAST.CDS.2648

23. isopentadecanoyl-UDP-glucosyltransferase (monoglucosyl)
   1,2-Diisopentadecanoyl-sn-glycerol + UDPglucose <-> H+ + Monoglucosyl-1,2 diisopentadecanoylglycerol + UDP  (cytoplasm)
   Genes: ERR2230056.contigs.RAST.CDS.2648

24. isopentadecanoyl-UDP-glucosyltransferase (diglucosyl)
   Monoglucosyl-1,2 diisopentadecanoylglycerol + UDPglucose <-> Diglucosyl-1,2 diisopentadecanoylglycerol + H+ + UDP  (cytoplasm)
   Genes: ERR2230056.contigs.RAST.CDS.2648

25. isotetradecanoyl-UDP-glucosyltransferase (monoglucosyl)
   1,2-Diisotetradecanoyl-sn-glycerol + UDPglucose <-> H+ + Monoglucosyl-1,2 diisotetradecanoylglycerol + UDP  (cytoplasm)
   Genes: ERR2230056.contigs.RAST.CDS.2648

26. isotetradecanoyl-UDP-glucosyltransferase (diglucosyl)
   Monoglucosyl-1,2 diisotetradecanoylglycerol + UDPglucose <-> Diglucosyl-1,2 diisotetradecanoylglycerol + H+ + UDP  (cytoplasm)
   Genes: ERR2230056.contigs.RAST.CDS.2648

27. isohexadecanoyl-UDP-glucosyltransferase (monoglucosyl)
   1,2-Diisohexadecanoyl-sn-glycerol + UDPglucose <-> H+ + Monoglucosyl-1,2 diisohexadecanoylglycerol + UDP  (cytoplasm)
   Genes: ERR2230056.contigs.RAST.CDS.2648

28. isohexadecanoyl-UDP-glucosyltransferase (diglucosyl)
   Monoglucosyl-1,2 diisohexadecanoylglycerol + UDPglucose <-> Diglucosyl-1,2 diisohexadecanoylglycerol + H+ + UDP  (cytoplasm)
   Genes: ERR2230056.contigs.RAST.CDS.2648

29. Myristoyl-UDP-glucosyltransferase monoglucosyl
   1,2-Diacyl-sn-glycerol (ditetradecanoyl, n-C14:0) + UDPglucose <-> H+ + Monoglucosyl-1,2 dimyristoylglycerol + UDP  (cytoplasm)
   Genes: ERR2230056.contigs.RAST.CDS.2648

30. Myristoyl-UDP-glucosyltransferase diglucosyl
   Monoglucosyl-1,2 dimyristoylglycerol + UDPglucose <-> Diglucosyl-1,2 dimyristoylglycerol + H+ + UDP  (cytoplasm)
   Genes: ERR2230056.contigs.RAST.CDS.2648

31. phosphoglucosamine mutase, EC 5.4.2.10
   D-Glucosamine 1-phosphate <-> D-Glucosamine 6-phosphate  (cytoplasm)
   Genes: ERR2230056.contigs.RAST.CDS.1541 or ERR2230056.contigs.RAST.CDS.3337

32. Palmitoyl-UDP-glucosyltransferase monoglucosyl
   1,2-Diacyl-sn-glycerol (dihexadecanoyl, n-C16:0) + UDPglucose <-> H+ + Monoglucosyl-1,2 dipalmitoylglycerol + UDP  (cytoplasm)
   Genes: ERR2230056.contigs.RAST.CDS.2648

33. Palmitoyl-UDP-glucosyltransferase diglucosyl
   Monoglucosyl-1,2 dipalmitoylglycerol + UDPglucose <-> Diglucosyl-1,2 dipalmitoylglycerol + H+ + UDP  (cytoplasm)
   Genes: ERR2230056.contigs.RAST.CDS.2648

34. Stearoyl-glycerol-3-phosphate O-acyltransferase
   Glycerol 3-phosphate + Stearoyl-CoA (n-C18:0CoA) -> 1-octadecanoyl-sn-glycerol 3-phosphate + CoA  (cytoplasm)
   Genes: (ERR2230056.contigs.RAST.CDS.3271 or ERR2230056.contigs.RAST.CDS.2647) and ERR2230056.contigs.RAST.CDS.480

35. Stearoyl-UDP-glucosyltransferase monoglucosyl
   1,2-Diacyl-sn-glycerol (dioctadecanoyl, n-C18:0) + UDPglucose -> H+ + Monoglucosyl-1,2 distearoylglycerol + UDP  (cytoplasm)
   Genes: ERR2230056.contigs.RAST.CDS.2648

36. Stearoyl-UDP-glucosyltransferase diglucosyl
   Monoglucosyl-1,2 distearoylglycerol + UDPglucose -> Diglucosyl-1,2 distearoylglycerol + H+ + UDP  (cytoplasm)
   Genes: ERR2230056.contigs.RAST.CDS.2648

37. Tetradecanoyl-CoA(myristoyl)-glycerol-3-phosphate O-acyltransferase
   Glycerol 3-phosphate + Tetradecanoyl-CoA (n-C14:0CoA) <-> 1-tetradecanoyl-sn-glycerol 3-phosphate + CoA  (cytoplasm)
   Genes: (ERR2230056.contigs.RAST.CDS.2647 or ERR2230056.contigs.RAST.CDS.3271) and ERR2230056.contigs.RAST.CDS.480

38. DTDP-4-Dehydrorhamnose 3, 5-Epimerase, EC 5.1.3.13
   dTDP-4-dehydro-6-deoxy-alpha-D-glucose(2-) -> dTDP-4-dehydro-6-deoxy-L-mannose(2-)  (cytoplasm)
   Genes: ERR2230056.contigs.RAST.CDS.1534

39. UDP-N-acetylenolpyruvoylglucosamine reductase, EC 1.1.1.158
   H+ + NADPH + UDP-N-acetyl-3-O-(1-carboxyvinyl)-D-glucosamine -> NADP+ + UDP-N-acetylmuramate  (cytoplasm)
   Genes: ERR2230056.contigs.RAST.CDS.3633

40. UDP-N-acetylmuramoyl-L-alanine synthetase, EC 6.3.2.8
   L-alanine + ATP + UDP-N-acetylmuramate -> ADP + H+ + phosphate + UDP-N-acetylmuramoyl-L-alanine  (cytoplasm)
   Genes: ERR2230056.contigs.RAST.CDS.3455

41. UDP-N-acetylmuramoyl-L-alanyl-D-glutamate synthetase, EC 6.3.2.9
   ATP + D-Glutamate + UDP-N-acetylmuramoyl-L-alanine -> ADP + H+ + phosphate + UDP-N-acetylmuramoyl-L-alanyl-D-glutamate  (cytoplasm)
   Genes: ERR2230056.contigs.RAST.CDS.3222

42. UDP-N-acetylmuramoyl-L-alanyl-D-glutamyl-meso-2,6-diaminopimelate synthetase, EC 6.3.2.13
   meso-2,6-Diaminoheptanedioate + ATP + UDP-N-acetylmuramoyl-L-alanyl-D-glutamate -> ADP + H+ + phosphate + UDP-N-acetylmuramoyl-L-alanyl-D-gamma-glutamyl-meso-2,6-diaminopimelate  (cytoplasm)
   Genes: ERR2230056.contigs.RAST.CDS.1605

43. UDP-N-acetylmuramoyl-L-alanyl-D-glutamyl-meso-2,6-diaminopimeloyl-D-alanyl-D-alanine synthetase, EC 6.3.2.15
   D-Alanyl-D-alanine + ATP + UDP-N-acetylmuramoyl-L-alanyl-D-gamma-glutamyl-meso-2,6-diaminopimelate -> ADP + H+ + phosphate + UDP-N-acetylmuramoyl-L-alanyl-D-glutamyl-meso-2,6-diaminopimeloyl-D-alanyl-D-alanine  (cytoplasm)

44. Undecaprenyl diphosphate synthase, EC 2.5.1.31
   Farnesyl diphosphate + 8 Isopentenyl diphosphate -> 8 Diphosphate + Undecaprenyl diphosphate  (cytoplasm)
   Genes: ERR2230056.contigs.RAST.CDS.2487

Subsystem: Cell wall biosynthesis